Organism: Hyphomonas jannaschiana VP2. Proteins placed by automatic annotation (unreviewed entries).

Sub-pathway: protein N(6)-(lipoyl)lysine from octanoyl-[acyl-carrier-protein]
Step 1 of 2: lipoyl(octanoyl) transferase (EC 2.3.1.181). Genes: lipB (HJA_01015, A0A059FK95)
  octanoyl-[ACP] + L-lysyl-[protein] = N(6)-octanoyl-L-lysyl-[protein] + holo-[ACP] + H(+) [RHEA:17665]
Step 2 of 2: lipoyl synthase (EC 2.8.1.8). Genes: lipA (HJA_17163, A0A059F5V6)
  [[Fe-S] cluster scaffold protein carrying a second [4Fe-4S](2+) cluster] + N(6)-octanoyl-L-lysyl-[protein] + 2 oxidized [2Fe-2S]-[ferredoxin] + 2 S-adenosyl-L-methionine + 4 H(+) = [[Fe-S] cluster scaffold protein] + N(6)-[(R)-dihydrolipoyl]-L-lysyl-[protein] + 4 Fe(3+) + 2 hydrogen sulfide + 2 5'-deoxyadenosine + 2 L-methionine + 2 reduced [2Fe-2S]-[ferredoxin] [RHEA:16585]

Pathway: protein lipoylation via endogenous pathway (protein modification) in Hyphomonas jannaschiana VP2.
